Thymidylate biosynthesis in Rosistilla oblonga CA51

Genome GCF_007751715.1 (Planctomycetota); 3 of 7 orthologous groups present.

- Dcd, dCTP deaminase (COG0717; EC 3.5.4.13): CA51_RS02865 (WP_145117603.1, 192 aa)
- ThyA, Thymidylate synthase (COG0207; EC 2.1.1.45): CA51_RS09775 (WP_145120082.1, 264 aa)
- Tmk, Thymidylate kinase (COG0125; EC 2.7.4.9): CA51_RS09720 (WP_145120061.1, 204 aa)
Not found in this genome: NrdD (COG1328), Dut (COG0756), Dut2 (COG4508), ThyX (COG1351)
